A KEGG organism pathway
Organism: Pleurocapsa sp. PCC 7327 (Prokaryotes > Bacteria > Cyanobacteriota > Pleurocapsa)
The steps and any description are KEGG's general ones. This genome's genes are matched to them by orthology.

Reactions:
  Dolichyl phosphate D-mannose + [Protein]-L-serine => (Man)1 (Ser/Thr)1. Dolichyl phosphate D-mannose + [Protein]-L-serine <=> Dolichyl phosphate + G13027 (R07620, EC 2.4.1.109). Catalysed by dolichyl-phosphate-mannose-protein mannosyltransferase: Ple7327_0892.

Name of this pathway: Mannose type O-glycan biosynthesis - Pleurocapsa sp. PCC 7327
KEGG pathway plp00515
Class: Metabolism > Glycan biosynthesis and metabolism

Biosynthesis of mammalian O-mannosyl glycans is initiated by the transfer of mannose from mannose-P-Dol to serine or threonine residue, followed by extensions with N-acetylglucosamine (GlcNAc) and galactose (Gal) to generate core M1, M2 and M3 glycans. Core M1 and M2 glycans can then be further attached by fucose residues, sialic acid terminals and sulfatded glucuroinc acid terminals. Core M3 glycan is involved in the synthesis of alpha-dystroglycan, a heavily glycosylated protein found in muscle and brain tissues. Core M3 glycan contains a tandem repeat of ribitol 5-phosphate (Rbo5P) and -alpha3-GlcA-beta3-Xyl- repeating structures. Defects of genes encoding core glycans and modified core M3 glycans are associated with various congenital diseases, such as muscular dystrophies caused by reduced O-mannosylation of alpha-dystroglycan in skeletal muscles.
